Glutathione metabolism in Sphingomonas oleivorans

Class: Sulfur metabolism. Proteins placed by automatic annotation (unreviewed entries).

Member: glutathione gamma-glutamate hydrolase (EC 3.4.19.13); gamma-glutamyltransferase (EC 2.3.2.2). Genes: ggt (CLG96_10280, A0A2T5FXD7)
  glutathione + H2O = L-cysteinylglycine + L-glutamate [RHEA:28807]
  an S-substituted glutathione + H2O = an S-substituted L-cysteinylglycine + L-glutamate [RHEA:59468]
  an N-terminal (5-L-glutamyl)-[peptide] + an alpha-amino acid = 5-L-glutamyl amino acid + an N-terminal L-alpha-aminoacyl-[peptide] [RHEA:23904]
